Adenosylcobalamin biosynthesis in Streptomyces chromofuscus

Class: Cofactor biosynthesis. Proteins placed by automatic annotation (unreviewed entries).

Sub-pathway: cob(II)yrinate a,c-diamide from precorrin-2 (aerobic route)
Step 9 of 10: hydrogenobyrinic acid a,c-diamide synthase (glutamine-hydrolyzing) (EC 6.3.5.9). Genes: cobB (IPT68_08540, A0A7M2TCG3)
  hydrogenobyrinate + 2 L-glutamine + 2 ATP + 2 H2O = hydrogenobyrinate a,c-diamide + 2 L-glutamate + 2 ADP + 2 phosphate + 2 H(+) [RHEA:12544]

Sub-pathway: adenosylcobalamin from cob(II)yrinate a,c-diamide
Step 2 of 7: corrinoid adenosyltransferase (EC 2.5.1.17). Genes: IPT68_25515 (A0A7M2T6L3)
  2 cob(II)yrinate a,c diamide + reduced [electron-transfer flavoprotein] + 2 ATP = 2 adenosylcob(III)yrinate a,c-diamide + 2 triphosphate + oxidized [electron-transfer flavoprotein] + 3 H(+) [RHEA:11528]
  2 cob(II)alamin + reduced [electron-transfer flavoprotein] + 2 ATP = 2 adenosylcob(III)alamin + 2 triphosphate + oxidized [electron-transfer flavoprotein] + 3 H(+) [RHEA:28671]
Step 5 of 7: adenosylcobinamide-phosphate guanylyltransferase (EC 2.7.7.62); adenosylcobinamide kinase (EC 2.7.1.156). Genes: IPT68_10215 (A0A7M2TDF2)
  adenosylcob(III)inamide phosphate + GTP + H(+) = adenosylcob(III)inamide-GDP + diphosphate [RHEA:22712]
  adenosylcob(III)inamide + ATP = adenosylcob(III)inamide phosphate + ADP + H(+) [RHEA:15769]
  adenosylcob(III)inamide + GTP = adenosylcob(III)inamide phosphate + GDP + H(+) [RHEA:15765]
Step 7 of 7: adenosylcobinamide-GDP ribazoletransferase (EC 2.7.8.26). Genes: cobS (IPT68_10235, A0A7M2TEV1)
  alpha-ribazole + adenosylcob(III)inamide-GDP = adenosylcob(III)alamin + GMP + H(+) [RHEA:16049]
  alpha-ribazole 5'-phosphate + adenosylcob(III)inamide-GDP = adenosylcob(III)alamin 5'-phosphate + GMP + H(+) [RHEA:23560]

Not placed at a step:
Other members. Genes: cbiN (IPT68_24520, A0A7M2T4V3), IPT68_32010 (A0A7M2T6B1), cbiE (IPT68_06835, A0A7M2TA86), cobQ (IPT68_08520, A0A7M2TB81), IPT68_08570 (A0A7M2TB89), cobD (IPT68_08515, A0A7M2TCS9), cobJ (IPT68_08565, A0A7M2TCT9), cobI (IPT68_08545, A0A7M2TDB7), cbiE (IPT68_08560, A0A7M2TDY0)
